Starch and sucrose metabolism in Aeromonas bestiarum
Subsystem of Aeromonas_bestiarum_S9_bc9_testmultiplegenomes (TheMEMOLab/SalmonMicrobialGenomeAtlas_SMGA), a genome-scale metabolic model of Aeromonas bestiarum. It holds 9 reactions and 9 genes.
The model file names no subsystems; reactions are grouped by the subsystem or pathway that their identifiers have in BiGG, VMH, KEGG or MetaCyc, so a group may be only a fragment of its pathway.

1. cellobiose glucohydrolase (R_rxn00222), EC 3.2.1.21, 3.2.1.74
   H2O + Cellobiose => 2 D-Glucose  (cytosol)
   Genes: Aeromonas_bestiarum_S9_bc9__testmultiplegenomes.RAST.CDS.857

2. alpha alpha Trehalose 6 phosphate phosphoglucohydrolase (R_rxn00606), EC 3.2.1.122, 3.2.1.93
   H2O + Alpha,alpha'-Trehalose 6-phosphate <=> D-Glucose + D-Glucose 6-phosphate  (cytosol)
   Genes: Aeromonas_bestiarum_S9_bc9__testmultiplegenomes.RAST.CDS.4170 or Aeromonas_bestiarum_S9_bc9__testmultiplegenomes.RAST.CDS.313

3. Maltose phosphate 1 beta D glucosyltransferase (R_rxn01132), EC 2.4.1.8
   Phosphate + Maltose <=> D-Glucose + Beta D Glucose 1 phosphate  (cytosol)
   Genes: Aeromonas_bestiarum_S9_bc9__testmultiplegenomes.RAST.CDS.1190

4. Maltodextrin glucosidase maltotriose (R_rxn05746), EC 2.4.1.8, 3.2.1.20
   H2O + Maltotriose <=> Maltose + D-Glucose  (cytosol)
   Genes: Aeromonas_bestiarum_S9_bc9__testmultiplegenomes.RAST.CDS.3798

5. Amylomaltase maltotriose (R_rxn08126), EC 2.4.1.25, 2.4.1.8, 3.2.1.20
   Maltose + Maltotriose <=> D-Glucose + Maltotetraose  (cytosol)
   Genes: Aeromonas_bestiarum_S9_bc9__testmultiplegenomes.RAST.CDS.4358

6. Amylomaltase maltotetraose (R_rxn08127), EC 2.4.1.25, 2.4.1.8, 3.2.1.20
   Maltose + Maltotetraose <=> D-Glucose + Maltopentaose  (cytosol)
   Genes: Aeromonas_bestiarum_S9_bc9__testmultiplegenomes.RAST.CDS.4358

7. Amylomaltase maltopentaose (R_rxn08128), EC 2.4.1.25, 2.4.1.8, 3.2.1.20
   Maltose + Maltopentaose <=> D-Glucose + Maltohexaose  (cytosol)
   Genes: Aeromonas_bestiarum_S9_bc9__testmultiplegenomes.RAST.CDS.4358

8. maltose glucohydrolase (R_rxn00022), EC 3.2.1.20
   H2O + Maltose => 2 D-Glucose  (cytosol)
   Genes: Aeromonas_bestiarum_S9_bc9__testmultiplegenomes.RAST.CDS.3798

9. ATP alpha D glucose 1 phosphate adenylyltransferase (R_rxn00695), EC 2.7.7.27
   ATP + D-Glucose 1-phosphate => Diphosphate + ADPglucose  (cytosol)
   Genes: Aeromonas_bestiarum_S9_bc9__testmultiplegenomes.RAST.CDS.4194 or Aeromonas_bestiarum_S9_bc9__testmultiplegenomes.RAST.CDS.798 or Aeromonas_bestiarum_S9_bc9__testmultiplegenomes.RAST.CDS.1631

Genes: Aeromonas_bestiarum_S9_bc9__testmultiplegenomes.RAST.CDS.3798, Aeromonas_bestiarum_S9_bc9__testmultiplegenomes.RAST.CDS.857, Aeromonas_bestiarum_S9_bc9__testmultiplegenomes.RAST.CDS.4170, Aeromonas_bestiarum_S9_bc9__testmultiplegenomes.RAST.CDS.313, Aeromonas_bestiarum_S9_bc9__testmultiplegenomes.RAST.CDS.4194, Aeromonas_bestiarum_S9_bc9__testmultiplegenomes.RAST.CDS.798, Aeromonas_bestiarum_S9_bc9__testmultiplegenomes.RAST.CDS.1631, Aeromonas_bestiarum_S9_bc9__testmultiplegenomes.RAST.CDS.1190, Aeromonas_bestiarum_S9_bc9__testmultiplegenomes.RAST.CDS.4358